Sphingolipid metabolism in Lachnoclostridium edouardi
Subsystem of 1926283.3 (emmamglass/ProbioticsAndWomensHealth), a genome-scale metabolic model of Lachnoclostridium edouardi. It holds 3 reactions and 4 genes.
The model file names no subsystems; reactions are grouped by the subsystem or pathway that their identifiers have in BiGG, VMH, KEGG or MetaCyc, so a group may be only a fragment of its pathway.
The model names genes by KEGG entries, such as lrs:PX52LOC_03356. These are probably homologs, not this organism's own genes.

1. R06099, EC 3.2.1.23
   LacCer + H2O <-> alpha-D-Galactose + Glucocerebroside  (cytosol)
   Genes: lrs:PX52LOC_03356

2. Sulfatide sulfohydrolase, EC 3.1.6.1, 3.1.6.8
   Sulfatide + H2O <-> Sulfate + H+ + Cerebroside  (cytosol)
   Genes: vir:X953_15095 or ruk:A4V00_18535

3. Acylneuraminyl hydrolase, EC 3.2.1.18
   Cerebroside + 5-acetamido-3,5-dideoxy-D-glycero-beta-D-galacto-non-2-ulopyranosonate <-> GM4 + H2O  (cytosol)
   Genes: soo:FBF35_06840

Genes: soo:FBF35_06840, lrs:PX52LOC_03356, vir:X953_15095, ruk:A4V00_18535